D-gluconate degradation in Saccharomyces pastorianus

Class: Carbohydrate acid metabolism. Proteins placed by automatic annotation (unreviewed entries).

Member: gluconokinase (EC 2.7.1.12). Genes: GRS66_000982 (A0A6C1DPK6), GRS66_006042 (A0A6C1E4W2)
  D-gluconate + ATP = 6-phospho-D-gluconate + ADP + H(+) [RHEA:19433]
